Fatty acid biosynthesis in Ureibacillus thermosphaericus

Class: Lipid metabolism. Proteins placed by automatic annotation (unreviewed entries).

Member: beta-ketoacyl-[acyl-carrier-protein] synthase III (EC 2.3.1.180); branched-chain beta-ketoacyl-[acyl-carrier-protein] synthase (EC 2.3.1.300). Genes: fabH (HNR36_001615, A0A840PLD2)
  malonyl-[ACP] + acetyl-CoA + H(+) = 3-oxobutanoyl-[ACP] + CO2 + CoA [RHEA:12080]
  2-methylpropanoyl-CoA + malonyl-[ACP] + H(+) = 4-methyl-3-oxopentanoyl-[ACP] + CO2 + CoA [RHEA:42268]
  3-methylbutanoyl-CoA + malonyl-[ACP] + H(+) = 5-methyl-3-oxohexanoyl-[ACP] + CO2 + CoA [RHEA:42272]
  (2S)-2-methylbutanoyl-CoA + malonyl-[ACP] + H(+) = (4S)-4-methyl-3-oxohexanoyl-[ACP] + CO2 + CoA [RHEA:42276]
Member: 3-oxoacyl-[acyl-carrier-protein] reductase (EC 1.1.1.100). Genes: HNR36_000132 (A0A840PSK4), HNR36_000019 (A0A840PU07), HNR36_002296 (A0A840PVC4)
  a (3R)-hydroxyacyl-[ACP] + NADP(+) = a 3-oxoacyl-[ACP] + NADPH + H(+) [RHEA:17397]
Member: beta-ketoacyl-[acyl-carrier-protein] synthase I (EC 2.3.1.41); beta-ketoacyl-[acyl-carrier-protein] synthase II (EC 2.3.1.179). Genes: HNR36_001616 (A0A840Q2G4)
  a fatty acyl-[ACP] + malonyl-[ACP] + H(+) = a 3-oxoacyl-[ACP] + holo-[ACP] + CO2 [RHEA:22836]
  (9Z)-hexadecenoyl-[ACP] + malonyl-[ACP] + H(+) = 3-oxo-(11Z)-octadecenoyl-[ACP] + holo-[ACP] + CO2 [RHEA:55040]
Other members. Genes: HNR36_001171 (A0A840PK43), acpP (HNR36_002295, A0A840Q4G4)
